Butanoate metabolism in Candidatus Melainabacteria bacterium js4906-23-3 S14 33 15 (metagenomic species pangenome msp_1745)
Subsystem of Gut microbiome atlas model msp_1745, a genome-scale metabolic model of Candidatus Melainabacteria bacterium js4906-23-3 S14 33 15 (metagenomic species pangenome msp_1745). It holds 4 reactions.
The model file names no subsystems; reactions are grouped by the subsystem or pathway that their identifiers have in BiGG, VMH, KEGG or MetaCyc, so a group may be only a fragment of its pathway.

- NAD + CoA + Butanal → NADH + H+ + Butyryl-CoA in the cytosol. butyraldehyde:NAD+ oxidoreductase (CoA-acetylating) (EC 1.2.1.10, 1.2.1.57), no gene assigned.
- NADH + H+ + 4-Oxobutanoate → NAD + 4-Hydroxybutanoate in the cytosol. 4-Hydroxybutanoate:NAD+ oxidoreductase (EC 1.1.1.61), no gene assigned.
- 4-Hydroxybutyryl-CoA ⇌ H2O + 3-Butenoyl-CoA in the cytosol. 4-hydroxybutyryl-CoA dehydratase (EC 4.2.1.120), no gene assigned.
- 3-Butenoyl-CoA ⇌ Crotonyl-CoA in the cytosol. Vinylacetyl-CoA delta3-delta2-isomerase (EC 5.3.3.3), no gene assigned.